Organism: Erigeron canadensis
Source: MapMan bin assignment (PLAZA 5.0)

Genes assigned to this bin (1):
- ECA232G0023

MapMan bin: Protein modification > S-nitrosylation > protein-S-nitrosothiol reductase (TRX5)
Identifier: 18.7.2
Parent bin: Protein modification > S-nitrosylation
